A KEGG organism pathway
Organism: Terrisporobacter petrolearius (Prokaryotes > Bacteria > Clostridia > Terrisporobacter)
Derived from the reference map by orthology, which does not show that the pathway is active here.

Genes
- rpoA (TPHSE_01470): DNA-directed RNA polymerase subunit alpha [K03040; EC 2.7.7.6]
- rpoB (TPHSE_01120): DNA-directed RNA polymerase subunit beta [K03043; EC 2.7.7.6]
- rpoC (TPHSE_01130): DNA-directed RNA polymerase subunit beta' [K03046; EC 2.7.7.6]
- rpoZ (TPHSE_30260): DNA-directed RNA polymerase subunit omega [K03060; EC 2.7.7.6]

The pathway described above: RNA polymerase - Terrisporobacter petrolearius
KEGG pathway tpet03020
Class: Genetic Information Processing > Transcription
